Folate Metabolism in Acetobacterium woodii DSM 1030
Subsystem of EMBL GEMs Acetobacterium woodii DSM 1030, a genome-scale metabolic model of Acetobacterium woodii DSM 1030. It holds 8 reactions and 12 genes.
The model file names no subsystems; reactions are grouped by the subsystem or pathway that their identifiers have in BiGG, VMH, KEGG or MetaCyc, so a group may be only a fragment of its pathway.

- 2-Amino-4-hydroxy-6-(erythro-1,2,3-trihydroxypropyl)dihydropteridine triphosphate + 3 H2O → Dihydroneopterin + 2 H+ + 3 Phosphate in the cytosol. Alkaline phosphatase  Dihydroneopterin (EC 3.1.3.1), encoded by WP_052307053.1.
- ATP + Formate + 5,6,7,8-Tetrahydrofolate → 10-Formyltetrahydrofolate + ADP + Phosphate in the cytosol. Formate-tetrahydrofolate ligase (EC 6.3.4.3), encoded by WP_014355320.1.
- H2O + 5,10-Methenyltetrahydrofolate ⇌ 10-Formyltetrahydrofolate + H+ in the cytosol. Methenyltetrahydrofolate cyclohydrolase (EC 3.5.4.9), encoded by WP_014355321.1 or WP_014355322.1.
- Glycolaldehyde + H2O + Nicotinamide adenine dinucleotide → Glycolate + 2 H+ + Nicotinamide adenine dinucleotide - reduced in the cytosol. Glycolaldehyde dehydrogenase (EC 1.2.1.21), encoded by WP_014357695.1.
- Glycine + Nicotinamide adenine dinucleotide + 5,6,7,8-Tetrahydrofolate → CO2 + 5,10-Methylenetetrahydrofolate + Nicotinamide adenine dinucleotide - reduced + Ammonium in the cytosol. Glycine Cleavage System (EC 2.1.2.10), encoded by (WP_014355326.1 and WP_014355327.1 and WP_014357603.1 and WP_014357604.1 and WP_041669305.1) or (WP_014355326.1 and WP_014357603.1 and WP_014357604.1 and WP_014357605.1 and WP_041669305.1).
- 5,10-Methylenetetrahydrofolate + Nicotinamide adenine dinucleotide phosphate ⇌ 5,10-Methenyltetrahydrofolate + Nicotinamide adenine dinucleotide phosphate - reduced in the cytosol. Methylenetetrahydrofolate dehydrogenase (NADP) (EC 1.5.1.5), encoded by WP_014355322.1.
- ATP + 2 Amino 4 hydroxy 6 hydroxymethyl 7 8 dihydropteridine → AMP + H+ + 2 Amino 4 hydroxy 6 hydroxymethyl 7 8 dihydropteridine diphosphate in the cytosol. 2-amino-4-hydroxy-6-hydroxymethyldihydropteridine diphosphokinase, encoded by WP_014355479.1.
- 4-Aminobenzoate + 2 Amino 4 hydroxy 6 hydroxymethyl 7 8 dihydropteridine diphosphate → Dihydropteroate + Diphosphate in the cytosol. Dihydropteroate synthase (EC 2.5.1.15), no gene assigned.

Genes: WP_052307053.1, WP_014355320.1, WP_014357695.1, WP_014355326.1, WP_014355327.1, WP_014357603.1, WP_014357604.1, WP_041669305.1, WP_014357605.1, WP_014355479.1, WP_014355321.1, WP_014355322.1